L-methionine biosynthesis via de novo pathway in Paraburkholderia diazotrophica

Class: Amino-acid biosynthesis. Proteins placed by automatic annotation (unreviewed entries).

Sub-pathway: L-homoserine from L-aspartate
Step 1 of 3: aspartate kinase (EC 2.7.2.4). Genes: SAMN05192539_1005190 (A0A1H6V6E2)
  L-aspartate + ATP = 4-phospho-L-aspartate + ADP [RHEA:23776]
Step 2 of 3: aspartate-semialdehyde dehydrogenase (EC 1.2.1.11). Genes: SAMN05192539_102820 (A0A1H7DCD9)
  L-aspartate 4-semialdehyde + phosphate + NADP(+) = 4-phospho-L-aspartate + NADPH + H(+) [RHEA:24284]

Sub-pathway: O-acetyl-L-homoserine from L-homoserine
Step 1 of 1: homoserine O-acetyltransferase (EC 2.3.1.31). Genes: metAA (SAMN05192539_10775, A0A1H7EIW9)
  L-homoserine + acetyl-CoA = O-acetyl-L-homoserine + CoA [RHEA:13701]

Sub-pathway: O-succinyl-L-homoserine from L-homoserine
Step 1 of 1: homoserine O-succinyltransferase (EC 2.3.1.46). Genes: metXS (SAMN05192539_100265, A0A1H6R3E0)
  L-homoserine + succinyl-CoA = O-succinyl-L-homoserine + CoA [RHEA:22008]

Sub-pathway: L-homocysteine from O-succinyl-L-homoserine
Step 1 of 1. Genes: metZ (SAMN05192539_102832, A0A1H7DIM9)
  O-succinyl-L-homoserine + hydrogen sulfide = L-homocysteine + succinate [RHEA:27826]

Sub-pathway: L-methionine from L-homocysteine (MetE route)
Step 1 of 1: 5-methyltetrahydropteroyltriglutamate--homocysteine S-methyltransferase (EC 2.1.1.14). Genes: metE (SAMN05192539_102769, A0A1H7DFH4)
  5-methyltetrahydropteroyltri-L-glutamate + L-homocysteine = tetrahydropteroyltri-L-glutamate + L-methionine [RHEA:21196]

Sub-pathway: L-methionine from L-homocysteine (MetH route)
Step 1 of 1: methionine synthase (EC 2.1.1.13). Genes: SAMN05192539_1002220 (A0A1H6RCN4)
  (6S)-5-methyl-5,6,7,8-tetrahydrofolate + L-homocysteine = (6S)-5,6,7,8-tetrahydrofolate + L-methionine [RHEA:11172]

Not placed at a step:
Other members. Genes: SAMN05192539_1001393 (A0A1H6QWW0)
